# Ether lipid metabolism - Callithrix jacchus (white-tufted-ear marmoset)
KEGG pathway cjc00565
Organism: Callithrix jacchus (white-tufted-ear marmoset) (Eukaryotes > Animals > Mammals > Primates)
The steps and any description are KEGG's general ones. This genome's genes are matched to them by orthology.
Class: Metabolism > Lipid metabolism

Sulfoglycolipids biosynthesis, ceramide/1-alkyl-2-acylglycerol => sulfatide/seminolipid (module M00067, complete in this genome)
1) N-Acylsphingosine => Galactosylceramide. UDP-alpha-D-galactose + N-Acylsphingosine <=> UDP + Galactosylceramide (R01500, EC 2.4.1.47). Catalysed by ceramide galactosyltransferase: UGT8 (100396627).
2) Galactosylceramide => Sulfatide. 3'-Phosphoadenylyl sulfate + Galactosylceramide <=> Adenosine 3',5'-bisphosphate + Sulfatide (R04017, EC 2.8.2.11). Catalysed by galactosylceramide sulfotransferase: GAL3ST1 (100392008).
3) New starting compound: 1-Alkyl-2-acylglycerol => Galactosyl-1-alkyl-2-acylglycerol. 1-Alkyl-2-acylglycerol + UDP-alpha-D-galactose <=> Galactosyl-1-alkyl-2-acylglycerol + UDP (R10804, EC 2.4.1.47). Catalysed by ceramide galactosyltransferase: UGT8.
4) Galactosyl-1-alkyl-2-acylglycerol => Seminolipid. 3'-Phosphoadenylyl sulfate + Galactosyl-1-alkyl-2-acylglycerol <=> Adenosine 3',5'-bisphosphate + Seminolipid (R10805, EC 2.8.2.11). Catalysed by galactosylceramide sulfotransferase: GAL3ST1.

Further reactions
* 1-(1-Alkenyl)-sn-glycero-3-phosphocholine => sn-Glycero-3-phosphocholine. 1-(1-Alkenyl)-sn-glycero-3-phosphocholine + H2O <=> Aldehyde + sn-Glycero-3-phosphocholine (R02745, EC 3.3.2.2). Catalysed by alkenylglycerophosphocholine hydrolase: TMEM86B (100388681), TMEM86A (100413558).
* sn-Glycero-3-phosphoethanolamine => 1-(1-Alkenyl)-sn-glycero-3-phosphoethanolamine. 1-(1-Alkenyl)-sn-glycero-3-phosphoethanolamine + H2O <=> Aldehyde + sn-Glycero-3-phosphoethanolamine (R03415, EC 3.3.2.2). Catalysed by alkenylglycerophosphocholine hydrolase: TMEM86B, TMEM86A.
* 1-(1-Alkenyl)-sn-glycero-3-phosphoethanolamine => O-1-Alk-1-enyl-2-acyl-sn-glycero-3-phosphoethanolamine. Acyl-CoA + 1-(1-Alkenyl)-sn-glycero-3-phosphoethanolamine <=> CoA + O-1-Alk-1-enyl-2-acyl-sn-glycero-3-phosphoethanolamine (R04413, EC 2.3.1.121). Catalysed by lysophospholipid acyltransferase: LPCAT4 (100407109).
* O-1-Alk-1-enyl-2-acyl-sn-glycero-3-phosphoethanolamine => 1-(1-Alkenyl)-sn-glycero-3-phosphoethanolamine. O-1-Alk-1-enyl-2-acyl-sn-glycero-3-phosphoethanolamine + H2O <=> 1-(1-Alkenyl)-sn-glycero-3-phosphoethanolamine + Carboxylate (R07379, EC 3.1.1.4). Catalysed by secretory phospholipase A2: PLA2G12B (100394893), PLA2G2E (100395483), PLA2G2A (100395844), PLA2G3 (100396610), PLA2G10 (100397680), PLA2G5 (100410471), PLA2G2D (100410833), PLA2G2F (100411195), PLA2G1B (100411811); phospholipase B1, membrane-associated: PLB1 (100400336); cytosolic phospholipase A2: PLA2G4F (100391709), PLA2G4D (100400789), PLA2G4E (100401154), PLA2G4A (100402439), PLA2G4B (118142760); calcium-independent phospholipase A2: PLA2G6 (100415535); HRAS-like suppressor 3: PLAAT3 (103787289).
* 1-(1-Alkenyl)-sn-glycero-3-phosphoethanolamine => 1-(1-Alkenyl)-sn-glycerol. 1-(1-Alkenyl)-sn-glycero-3-phosphoethanolamine + H2O <=> 1-(1-Alkenyl)-sn-glycerol + Ethanolamine phosphate (R07380, EC 3.1.4.-). Catalysed by ectonucleotide pyrophosphatase/phosphodiesterase family member 6: ENPP6 (100412799).
* 1-(1-Alkenyl)-sn-glycero-3-phosphoethanolamine => 1-(1-Alkenyl)-sn-glycero-3-phosphate. 1-(1-Alkenyl)-sn-glycero-3-phosphoethanolamine + H2O <=> 1-(1-Alkenyl)-sn-glycero-3-phosphate + Ethanolamine (R07388, EC 3.1.4.39). Catalysed by ectonucleotide pyrophosphatase/phosphodiesterase family member 2: ENPP2 (100397344); lysophospholipase D: GDPD3 (100392842), GDPD1 (100405476).
* O-1-Alk-1-enyl-2-acyl-sn-glycero-3-phosphoethanolamine <=> 1-Alkenyl-2-acylglycerol. O-1-Alk-1-enyl-2-acyl-sn-glycero-3-phosphoethanolamine + CMP <=> 1-Alkenyl-2-acylglycerol + CDP-ethanolamine (R07384, EC 2.7.8.1). Catalysed by ethanolaminephosphotransferase: SELENOI (100409429); choline/ethanolamine phosphotransferase: CEPT1 (100388578).
* O-1-Alk-1-enyl-2-acyl-sn-glycero-3-phosphoethanolamine => 2-Acyl-1-(1-alkenyl)-sn-glycero-3-phosphate. O-1-Alk-1-enyl-2-acyl-sn-glycero-3-phosphoethanolamine + H2O <=> 2-Acyl-1-(1-alkenyl)-sn-glycero-3-phosphate + Ethanolamine (R07385, EC 3.1.4.4). Catalysed by phospholipase D1/2: PLD2 (100391217), PLD1 (100397093); phospholipase D3/4: PLD3 (100389527), PLD4 (100406257).
* 1-Alkyl-2-acetyl-sn-glycerol => 2-Acetyl-1-alkyl-sn-glycero-3-phosphocholine. CDP-choline + 1-Alkyl-2-acetyl-sn-glycerol <=> CMP + 2-Acetyl-1-alkyl-sn-glycero-3-phosphocholine (R04321, EC 2.7.8.2). Catalysed by diacylglycerol cholinephosphotransferase: CHPT1 (100401644); choline/ethanolamine phosphotransferase: CEPT1.
* 2-Acetyl-1-alkyl-sn-glycero-3-phosphocholine => 1-Organyl-2-lyso-sn-glycero-3-phosphocholine. 2-Acetyl-1-alkyl-sn-glycero-3-phosphocholine + H2O <=> 1-Organyl-2-lyso-sn-glycero-3-phosphocholine + Acetate (R04452, EC 3.1.1.47). Catalysed by platelet-activating factor acetylhydrolase: PLA2G7 (100385199), PAFAH2 (100402368); platelet-activating factor acetylhydrolase IB subunit alpha: PAFAH1B1 (100392053); platelet-activating factor acetylhydrolase IB subunit beta/gamma: PAFAH1B3 (100414854), PAFAH1B2 (100415752).
* 1-Organyl-2-lyso-sn-glycero-3-phosphocholine => 2-Acetyl-1-alkyl-sn-glycero-3-phosphocholine. Acetyl-CoA + 1-Organyl-2-lyso-sn-glycero-3-phosphocholine <=> CoA + 2-Acetyl-1-alkyl-sn-glycero-3-phosphocholine (R03437, EC 2.3.1.67). Catalysed by lysophosphatidylcholine acyltransferase / lyso-PAF acetyltransferase: LPCAT2 (100389756), LPCAT1 (100393606); lysophospholipid acyltransferase: LPCAT4.
* 1-Organyl-2-lyso-sn-glycero-3-phosphocholine => 1-Radyl-2-acyl-sn-glycero-3-phosphocholine. Acyl-CoA + 1-Organyl-2-lyso-sn-glycero-3-phosphocholine <=> CoA + 1-Radyl-2-acyl-sn-glycero-3-phosphocholine (R03438, EC 2.3.1.23). Catalysed by lysophosphatidylcholine acyltransferase / lyso-PAF acetyltransferase: LPCAT2, LPCAT1.
* 1-Radyl-2-acyl-sn-glycero-3-phosphocholine => 1-Organyl-2-lyso-sn-glycero-3-phosphocholine. 1-Radyl-2-acyl-sn-glycero-3-phosphocholine + H2O <=> 1-Organyl-2-lyso-sn-glycero-3-phosphocholine + Carboxylate (R07387, EC 3.1.1.4). Catalysed by secretory phospholipase A2: PLA2G12B, PLA2G2E, PLA2G2A, PLA2G3, PLA2G10, PLA2G5, PLA2G2D, PLA2G2F, PLA2G1B; phospholipase B1, membrane-associated: PLB1; cytosolic phospholipase A2: PLA2G4F, PLA2G4D, PLA2G4E, PLA2G4A, PLA2G4B; calcium-independent phospholipase A2: PLA2G6; HRAS-like suppressor 3: PLAAT3.
* 2-Acyl-1-alkyl-sn-glycero-3-phosphate => 1-Alkyl-2-acylglycerol. 2-Acyl-1-alkyl-sn-glycero-3-phosphate + H2O <=> 1-Alkyl-2-acylglycerol + Orthophosphate (R04162, EC 3.1.3.4). Catalysed by phospholipid phosphatase: PLPP3 (100395846), PLPP1 (100401080), PLPP2 (100410546), LOC100410701 (100410701).
* 1-Alkyl-2-acylglycerol => 1-Alkyl-2-acylglycerophosphoethanolamine. CDP-ethanolamine + 1-Alkyl-2-acylglycerol <=> CMP + 1-Alkyl-2-acylglycerophosphoethanolamine (R06364, EC 2.7.8.1). Catalysed by ethanolaminephosphotransferase: SELENOI; choline/ethanolamine phosphotransferase: CEPT1.
* 1-Alkyl-2-acylglycerophosphoethanolamine => O-1-Alk-1-enyl-2-acyl-sn-glycero-3-phosphoethanolamine. 1-Alkyl-2-acylglycerophosphoethanolamine + 2 Ferrocytochrome b5 + Oxygen + 2 H+ <=> O-1-Alk-1-enyl-2-acyl-sn-glycero-3-phosphoethanolamine + 2 Ferricytochrome b5 + 2 H2O (R04571, EC 1.14.19.77). Catalysed by plasmanylethanolamine desaturase: PEDS1 (100538343).
* 1-Alkyl-2-acylglycerol => 1-Radyl-2-acyl-sn-glycero-3-phosphocholine. 1-Alkyl-2-acylglycerol + CDP-choline <=> 1-Radyl-2-acyl-sn-glycero-3-phosphocholine + CMP (R07389, EC 2.7.8.2). Catalysed by diacylglycerol cholinephosphotransferase: CHPT1; choline/ethanolamine phosphotransferase: CEPT1.
* Acylglycerone phosphate => O-Alkylglycerone phosphate. Acylglycerone phosphate + Long-chain alcohol <=> O-Alkylglycerone phosphate + Long-chain acid anion (R04311, EC 2.5.1.26). Catalysed by alkyldihydroxyacetonephosphate synthase: AGPS (100395942).

Modules complete in this genome
* Sulfoglycolipids biosynthesis, ceramide/1-alkyl-2-acylglycerol => sulfatide/seminolipid (M00067)
